Pathway: Nitrogen metabolism - Olleya sp. Bg11-27
KEGG pathway oll00910
Organism: Olleya sp. Bg11-27 (Prokaryotes > Bacteria > Bacteroidota > Olleya)
The steps and any description are KEGG's general ones. This genome's genes are matched to them by orthology.
Class: Metabolism > Energy metabolism

The biological process of the nitrogen cycle is a complex interplay among different microorganisms catalyzing different reactions, where nitrogen is found in various oxidation states ranging from +5 in nitrate to -3 in ammonia. The core nitrogen cycle involves four reduction pathways and two oxidation pathways. Nitrogen fixation is the process of reducing atmospheric molecular nitrogen to ammonia, a biologically useful reduced form incorporated into amino acids and other vital compounds. The ability of fixing atmospheric nitrogen by the nitrogenase enzyme complex is present in restricted prokaryotes (diazotrophs). The other reduction pathways are assimilatory nitrate reduction and dissimilatory nitrate reduction both for conversion to ammonia, and denitrification. Denitrification is a respiration in which nitrate or nitrite is reduced as a terminal electron acceptor under low oxygen or anoxic conditions, producing gaseous nitrogen compounds (N2, NO and N2O) to the atmosphere. The two oxidation pathways are nitrification and anaerobic ammonium oxidation (anammox). Nitrification is the oxidation of ammonia (NH3) with oxygen into nitrite followed by the oxidation of nitrite into nitrate. The first step is performed by ammonia-oxidizing microorganisms (e.g., Nitrosomonas and Nitrosococcus) and the second step by nitrite-oxidizing microorganisms (e.g., Nitrobacter). Anammox is a biochemical process of oxidizing ammonium (NH4+) into dinitrogen gas (N2) using nitrite as an electron acceptor. It occurs in the anammoxosome, a membrane bound compartment inside the cytoplasm, of anammox bacteria (e.g., Planctomycetes).

## Assimilatory nitrate reduction, nitrate => ammonia (module M00531, partly present)
Step 1: Nitrate => Nitrite. Nitrite + H2O + 2 Oxidized ferredoxin <=> Nitrate + 2 Reduced ferredoxin (R00791, EC 1.7.7.2). Catalysed by ferredoxin-nitrate reductase: CW732_15445.
Step 2: Nitrite => Ammonia. Ammonia + 3 NAD+ + 2 H2O <=> Nitrite + 3 NADH + 3 H+ (R00787, EC 1.7.1.15). Catalysed by nitrite reductase (NADH) large subunit: CW732_15475; nitrite reductase (NADH) small subunit: nirD (CW732_15470).

## Further reactions
Nitric oxide => Nitrous oxide. 2 Nitric oxide + 2 Ferrocytochrome c + 2 H+ <=> Nitrous oxide + 2 Ferricytochrome c + H2O (R00294, EC 1.7.2.5). Catalysed by nitric oxide reductase subunit B: CW732_13265.
Nitrous oxide => Nitrogen. Nitrogen + 2 Ferricytochrome c + H2O <=> Nitrous oxide + 2 Ferrocytochrome c + 2 H+ (R02804, EC 1.7.2.4). Catalysed by nitrous-oxide reductase: CW732_05330.
Ammonia => L-Glutamine. ATP + L-Glutamate + Ammonia <=> ADP + Orthophosphate + L-Glutamine (R00253, EC 6.3.1.2). Catalysed by glutamine synthetase: CW732_17520, CW732_17525.
L-Glutamate <=> Ammonia. L-Glutamate + NAD+ + H2O <=> 2-Oxoglutarate + Ammonia + NADH + H+ (R00243, EC 1.4.1.2). Catalysed by glutamate dehydrogenase: CW732_15310.
L-Glutamate <=> Ammonia. L-Glutamate + NADP+ + H2O <=> 2-Oxoglutarate + Ammonia + NADPH + H+ (R00248, EC 1.4.1.13, 1.4.1.4). Catalysed by glutamate dehydrogenase (NADP+): CW732_01880; glutamate synthase (NADPH) large chain: CW732_02730; glutamate synthase (NADPH) small chain: gltD (CW732_02735).
L-Glutamine => L-Glutamate. 2 L-Glutamate + NADP+ <=> L-Glutamine + 2-Oxoglutarate + NADPH + H+ (R00114, EC 1.4.1.13). Catalysed by glutamate synthase (NADPH) large chain: CW732_02730; glutamate synthase (NADPH) small chain: gltD.
CO2 => HCO3-. HCO3- + H+ <=> CO2 + H2O (R10092, EC 4.2.1.1). Catalysed by carbonic anhydrase: CW732_02110, CW732_02125.
2-Nitropropane => Nitrite. Ethylnitronate + Oxygen + Reduced FMN <=> Acetaldehyde + Nitrite + FMN + H2O (R00025, EC 1.13.12.16). Catalysed by nitronate monooxygenase: CW732_11375.
Nitrile => Ammonia. Nitrile + 2 H2O <=> Carboxylate + Ammonia (R00540, EC 3.5.5.1). Catalysed by nitrilase: CW732_06465.

## Other genes on the map
CW732_15450: MFS transporter [K02575]
